Trehalose biosynthesis in Komagataeibacter swingsii

Class: Glycan biosynthesis. Proteins placed by automatic annotation (unreviewed entries).

Member: trehalose-phosphatase (EC 3.1.3.12). Genes: otsB (CFR76_07660, A0A2V4R252)
  alpha,alpha-trehalose 6-phosphate + H2O = alpha,alpha-trehalose + phosphate [RHEA:23420]
Other members. Genes: treZ (CFR76_02165, A0A2V4RSZ8)
